Organism: Homo sapiens
Evidence: text mining, prediction, high-throughput screens or automatic expansion of pathway diagrams; not curated as such by hand

Text-mined or predicted regulation:
1. Transcription factors without a cited paper, each regulates transcription of [this gene product]: BCL11A, CTBP2, EP300, HDAC2, MAX, NANOG, POU5F1, RAD21, SP1, TCF12 [ENCODE-distal]; CEBPA, CTCF, ETS1, FOS, FOXA1, GATA2, GATA3, HNF4A, MITF, SOX2, STAT1 [PAZAR, DoRothEA confidence D]; CLOCK, HIF1A [ReMap, DoRothEA confidence D]

Intercellular roles and location: intracellular, peripheral, receptor, transmembrane

Target: ATP13A4
Identifier: Q4VNC1
Protein name: Probable cation-transporting ATPase 13A4